EMBL GEMs Streptacidiphilus rugosus AM 16: Galactose metabolism
Organism: Streptacidiphilus rugosus AM 16
3 reactions and 1 gene.
The model file names no subsystems; reactions are grouped by the subsystem or pathway that their identifiers have in BiGG, VMH, KEGG or MetaCyc, so a group may be only a fragment of its pathway.

- Alpha-D-Galactose 1-phosphate + H+ + UTP <=> Diphosphate + UDPgalactose in the cytosol. Galactose 1 phosphate uridylyltransferase (EC 2.7.7.64), encoded by WP_037608182.1.
- H2O + Tryptophanyl-beta-D-glucuronide => D-Glucuronate + H+ + L-Tryptophan in the cytosol. Beta-glucuronidase (tryptophanyl), no gene assigned.
- L-Tryptophan + UDP-D-glucuronate <=> UDP + Tryptophanyl-beta-D-glucuronide in the cytosol. Glucuronosyltransferase (tryptophanyl), no gene assigned.